Organism: Streptomyces wuyuanensis. Proteins placed by automatic annotation (unreviewed entries).

Sub-pathway: FAD from FMN
Step 1 of 1: FAD synthase (EC 2.7.7.2); riboflavin kinase (EC 2.7.1.26). Genes: SAMN05444921_105309 (A0A1G9RMK9)
  FMN + ATP + H(+) = FAD + diphosphate [RHEA:17237]
  riboflavin + ATP = FMN + ADP + H(+) [RHEA:14357]

Pathway: FAD biosynthesis (cofactor biosynthesis) in Streptomyces wuyuanensis.
